Organism: Marisediminitalea alba. Proteins placed by automatic annotation (unreviewed entries).

Sub-pathway: 7,8-diaminononanoate from 8-amino-7-oxononanoate (SAM route)
Step 1 of 1: adenosylmethionine--8-amino-7-oxononanoate transaminase (EC 2.6.1.62). Genes: bioA (C6Y40_04095, A0A2S9VEL3)
  (8S)-8-amino-7-oxononanoate + S-adenosyl-L-methionine = S-adenosyl-4-methylsulfanyl-2-oxobutanoate + (7R,8S)-7,8-diammoniononanoate [RHEA:16861]

Sub-pathway: biotin from 7,8-diaminononanoate
Step 1 of 2: dethiobiotin synthase (EC 6.3.3.3). Genes: bioD (C6Y40_04115, A0A2S9VEK2)
  (7R,8S)-7,8-diammoniononanoate + CO2 + ATP = (4R,5S)-dethiobiotin + ADP + phosphate + 3 H(+) [RHEA:15805]
Step 2 of 2: biotin synthase (EC 2.8.1.6). Genes: bioB (C6Y40_04100, A0A2S9VEI9)
  (4R,5S)-dethiobiotin + (sulfur carrier)-SH + 2 reduced [2Fe-2S]-[ferredoxin] + 2 S-adenosyl-L-methionine = (sulfur carrier)-H + biotin + 2 5'-deoxyadenosine + 2 L-methionine + 2 oxidized [2Fe-2S]-[ferredoxin] [RHEA:22060]

Not placed at a step:
Member: malonyl-[acyl-carrier protein] O-methyltransferase (EC 2.1.1.197). Genes: bioC (C6Y40_04110, A0A2S9VEK3)
  malonyl-[ACP] + S-adenosyl-L-methionine = malonyl-[ACP] methyl ester + S-adenosyl-L-homocysteine [RHEA:17105]
Member: pimeloyl-[acyl-carrier protein] methyl ester esterase (EC 3.1.1.85). Genes: bioH (C6Y40_01605, A0A2S9VFK7)
  6-carboxyhexanoyl-[ACP] methyl ester + H2O = 6-carboxyhexanoyl-[ACP] + methanol + H(+) [RHEA:42700]

Pathway: biotin biosynthesis (cofactor biosynthesis) in Marisediminitalea alba.
